D-Amino acid metabolism - Dickeya dianthicola
KEGG pathway ddq00470
Organism: Dickeya dianthicola (Prokaryotes > Bacteria > Enterobacteria > Dickeya)
Derived from the reference map by orthology, which does not show that the pathway is active here.
Class: Metabolism > Metabolism of other amino acids

## Reactions
  D-Ornithine <=> 5-Amino-2-oxopentanoic acid. D-Ornithine + 2-Oxo acid <=> 5-Amino-2-oxopentanoic acid + D-Amino acid (R02459, EC 2.6.1.21). Catalysed by D-alanine transaminase: DDI_2819.
  D-Arginine <=> 5-Guanidino-2-oxopentanoate. D-Arginine + 2-Oxo acid <=> 5-Guanidino-2-oxopentanoate + D-Amino acid (R02924, EC 2.6.1.21). Catalysed by D-alanine transaminase: DDI_2819.
  L-Alanine <=> D-Alanine (R00401, EC 5.1.1.1). Catalysed by alanine racemase: DDI_3397.
  D-Alanine <=> Pyruvate. D-Alanine + 2-Oxoglutarate <=> Pyruvate + D-Glutamate (R01148, EC 2.6.1.21). Catalysed by D-alanine transaminase: DDI_2819.
  D-Alanine => D-Alanyl-D-alanine. ATP + 2 D-Alanine <=> ADP + Orthophosphate + D-Alanyl-D-alanine (R01150, EC 6.3.2.4). Catalysed by D-alanine-D-alanine ligase: DDI_0574.
  D-Alanine <=> Pyruvate. D-Amino acid + Pyruvate <=> 2-Oxo acid + D-Alanine (R01344, EC 2.6.1.21). Catalysed by D-alanine transaminase: DDI_2819.
  D-Alanine => O-D-Alanyl-poly(ribitol phosphate). ATP + D-Alanine + Poly(ribitol phosphate) <=> AMP + Diphosphate + O-D-Alanyl-poly(ribitol phosphate) (R02718, EC 6.1.1.13). Catalysed by D-alanine--poly(phosphoribitol) ligase subunit 1: DDI_3182, DDI_4414, DDI_4413; D-alanine--poly(phosphoribitol) ligase subunit 2: DDI_3181.
  L-Aspartate <=> D-Aspartate (R00491, EC 5.1.1.13). Catalysed by aspartate racemase: DDI_1239, DDI_1202.
  D-Glutamate => UDP-N-acetylmuramoyl-L-alanyl-D-glutamate. ATP + UDP-N-acetylmuramoyl-L-alanine + D-Glutamate <=> ADP + Orthophosphate + UDP-N-acetylmuramoyl-L-alanyl-D-glutamate (R02783, EC 6.3.2.9). Catalysed by UDP-N-acetylmuramoylalanine--D-glutamate ligase: DDI_3553.
  D-Glutamate => N-Acetyl-D-glutamate. D-Glutamate + Acetyl-CoA <=> N-Acetyl-D-glutamate + CoA (R13096, EC 2.3.1.-). Catalysed by D-glutamate N-acetyltransferase: DDI_4466.
  N-Acetyl-D-glutamate <=> N-Acetyl-L-glutamate (R13097, EC 5.1.1.25). Catalysed by L-Ala-D/L-Glu epimerase / N-acetyl-D-glutamate racemase: DDI_4465.
  L-Glutamate <=> D-Glutamate (R00260, EC 5.1.1.3). Catalysed by glutamate racemase: DDI_4034.
  D-Phenylalanine => Phenylpyruvate. D-Phenylalanine + H2O + Quinone <=> Phenylpyruvate + Ammonia + Hydroquinone (R01374, EC 1.4.5.1). Catalysed by D-amino-acid dehydrogenase: DDI_2207, DDI_2062.
  D-Phenylalanine <=> Phenylpyruvate. D-Phenylalanine + 2-Oxoglutarate <=> Phenylpyruvate + D-Glutamate (R01582, EC 2.6.1.21). Catalysed by D-alanine transaminase: DDI_2819.
  LL-2,6-Diaminoheptanedioate <=> meso-2,6-Diaminoheptanedioate (R02735, EC 5.1.1.7). Catalysed by diaminopimelate epimerase: DDI_3975.
  meso-2,6-Diaminoheptanedioate => L-Lysine. meso-2,6-Diaminoheptanedioate <=> L-Lysine + CO2 (R00451, EC 4.1.1.20). Catalysed by diaminopimelate decarboxylase: DDI_1275, DDI_4418, DDI_3375.
  D-Lysine => 6-Amino-2-oxohexanoate. D-Lysine + 2-Oxo acid <=> 6-Amino-2-oxohexanoate + D-Amino acid (R02851, EC 2.6.1.21). Catalysed by D-alanine transaminase: DDI_2819.

## Compounds on the reference map, across all species
Pyruvate; L-Glutamate; 2-Oxoglutarate; Oxaloacetate; Glycine; L-Alanine; L-Lysine; L-Aspartate; L-Arginine; L-Glutamine; L-Serine; L-Methionine; L-Ornithine; L-Phenylalanine; Acetaldehyde; L-Cysteine; D-Alanine; Putrescine; L-Histidine; L-Proline; Phenylpyruvate; L-Threonine; D-Glutamate; D-Aspartate; 5-Aminopentanoate; 2,5-Dioxopentanoate; D-Ornithine; N-Acetyl-L-glutamate; LL-2,6-Diaminoheptanedioate; meso-2,6-Diaminoheptanedioate; UDP-N-acetylmuramoyl-L-alanyl-D-glutamate; D-Lysine; D-Serine; D-Proline; D-Arginine; D-Cysteine; D-Glutamine; D-Threonine; D-Methionine; D-Alanyl-D-alanine; 5-Amino-2-oxopentanoic acid; Hydroxyproline; 4-Methylthio-2-oxobutanoic acid; Bacitracin; Cadaverine; D-Lombricine; 5-Oxo-D-proline; D-Phenylalanine; N-Phospho-D-lombricine; 6-Amino-2-oxohexanoate; 2-Amino-4-oxopentanoic acid; cis-4-Hydroxy-D-proline; 1-Pyrroline-2-carboxylate; 5-Guanidino-2-oxopentanoate; 5-D-Glutamyl-D-glutamyl-peptide; (2R,4S)-2,4-Diaminopentanoate; O-D-Alanyl-poly(ribitol phosphate); 1-Pyrroline-4-hydroxy-2-carboxylate; D-Alanyl-alanyl-poly(glycerolphosphate); (2R,5S)-2,5-Diaminohexanoate; N-Acetyl-D-phenylalanine; 2-Amino-5-oxohexanoate; Linatine; 2-Oxo-4-hydroxy-5-aminovalerate; Pyrrole-2-carboxylate; D-Histidine; Staphylopine; (2S)-2-Amino-4-{[(1R)-1-carboxy-2-(1H-imidazol-4-yl)ethyl]amino}butanoate; N-Acetyl-D-glutamate

## Related pathways
  Glycolysis / Gluconeogenesis; Citrate cycle (TCA cycle); Alanine, aspartate and glutamate metabolism; Glycine, serine and threonine metabolism; Cysteine and methionine metabolism; Lysine biosynthesis; Lysine degradation; Arginine and proline metabolism; Histidine metabolism; Phenylalanine metabolism; Peptidoglycan biosynthesis; Pyruvate metabolism
